EMBL GEMs Acidaminococcus timonensis Marseille P2764: Transport, Outer Membrane Porin
Organism: Acidaminococcus timonensis Marseille P2764
56 reactions and 2 genes.
The model file names no subsystems; reactions are grouped by the subsystem or pathway that their identifiers have in BiGG, VMH, KEGG or MetaCyc, so a group may be only a fragment of its pathway.

- N-Acetyl-D-glucosamine [extracellular space] <-> N-Acetyl-D-glucosamine [periplasm]. N-Acetyl-D-glucosamine transport via diffusion (extracellular to periplasm), no gene assigned.
- Acetate [extracellular space] <-> Acetate [periplasm]. Acetate transport via diffusion (extracellular to periplasm), encoded by BQ5462_RS08230 [WP_071142853_1].
- Adenine [extracellular space] <-> Adenine [periplasm]. Adenine transport via diffusion (extracellular to periplasm), no gene assigned.
- D-Alanyl-D-alanine [extracellular space] <-> D-Alanyl-D-alanine [periplasm]. D-alanyl-D-alanine (DalaDala) transport via diffusion (extracellular to periplasm), no gene assigned.
- L-Alanine [extracellular space] <-> L-Alanine [periplasm]. L-alanine transport via diffusion (extracellular to periplasm), no gene assigned.
- Arsenite [extracellular space] <-> Arsenite [periplasm]. Arsenite transport via diffusion (extracellular to periplasm), no gene assigned.
- L-Aspartate [extracellular space] <-> L-Aspartate [periplasm]. L-aspartate transport via diffusion (extracellular to periplasm), no gene assigned.
- Butyrate (n-C4:0) [extracellular space] <-> Butyrate (n-C4:0) [periplasm]. Butyrate transport via diffusion (extracellular to periplasm), encoded by BQ5462_RS08230 [WP_071142853_1].
- Calcium [extracellular space] <-> Calcium [periplasm]. Calcium (Ca+2) transport via diffusion (extracellular to periplasm) (EC 3.6.3.8), encoded by BQ5462_RS08230 [WP_071142853_1].
- Cadmium [extracellular space] <-> Cadmium [periplasm]. Cadmium (Cd+2) transport via diffusion (extracellular to periplasm), encoded by BQ5462_RS08230 [WP_071142853_1].
- Citrate [extracellular space] <-> Citrate [periplasm]. Citrate transport via diffusion (extracellular to periplasm), no gene assigned.
- Chloride [extracellular space] <-> Chloride [periplasm]. Chloride (Cl-1) transport via diffusion (extracellular to periplasm), encoded by BQ5462_RS08230 [WP_071142853_1].
- CO2 [extracellular space] <-> CO2 [periplasm]. CO2 transport via diffusion (extracellular to periplasm), encoded by BQ5462_RS08230 [WP_071142853_1].
- Co2+ [extracellular space] <-> Co2+ [periplasm]. Cobalt (Co+2) transport via diffusion (extracellular to periplasm), encoded by BQ5462_RS08230 [WP_071142853_1].
- Cu2+ [extracellular space] <-> Cu2+ [periplasm]. Copper (Cu+2) transport via diffusion (extracellular to periplasm), encoded by BQ5462_RS08230 [WP_071142853_1].
- D Arabinose [extracellular space] <-> D Arabinose [periplasm]. D-arabinose transport via diffusion (extracellular to periplasm), encoded by WP_083378088.1.
- Ethanesulfonate [extracellular space] <-> Ethanesulfonate [periplasm]. Ethanesulfonate transport via diffusion (extracellular to periplasm), encoded by BQ5462_RS08230 [WP_071142853_1].
- Ethanol [extracellular space] <-> Ethanol [periplasm]. Ethanol transport via diffusion (extracellular to periplasm), encoded by BQ5462_RS08230 [WP_071142853_1].
- Formate [extracellular space] <-> Formate [periplasm]. Formate transport via diffusion (extracellular to periplasm), encoded by BQ5462_RS08230 [WP_071142853_1].
- Fumarate [extracellular space] <-> Fumarate [periplasm]. Fumarate transport via diffusion (extracellular to periplasm), no gene assigned.
- Sn-Glycero-3-phosphoethanolamine [extracellular space] <-> Sn-Glycero-3-phosphoethanolamine [periplasm]. Glycero-3-phosphoethanolamine transport via diffusion (extracellular to periplasm), no gene assigned.
- Glycerophosphoglycerol [extracellular space] <-> Glycerophosphoglycerol [periplasm]. Glycerophoglycerol transport via diffusion (extracellular to periplasm), no gene assigned.
- D-Galacturonate [extracellular space] <-> D-Galacturonate [periplasm]. D-galacturonate transport via diffusion (extracellular to periplasm), encoded by BQ5462_RS08230 [WP_071142853_1].
- D-Glucose [extracellular space] <-> D-Glucose [periplasm]. Glucose transport via diffusion (extracellular to periplasm), no gene assigned.
- D-Glucuronate [extracellular space] <-> D-Glucuronate [periplasm]. D-glucuronat transport via diffusion (extracellular to periplasm), encoded by BQ5462_RS08230 [WP_071142853_1].
- Glycerol [extracellular space] <-> Glycerol [periplasm]. Glycerol transport via diffusion (extracellular to periplasm), encoded by BQ5462_RS08230 [WP_071142853_1].
- Glycine [extracellular space] <-> Glycine [periplasm]. Glycine transport via diffusion (extracellular to periplasm), no gene assigned.
- H2O [extracellular space] <-> H2O [periplasm]. H2O transport via diffusion (extracellular to periplasm), encoded by BQ5462_RS08230 [WP_071142853_1] (can also be spontaneous).
- H2 [extracellular space] <-> H2 [periplasm]. Hydrogen transport via diffusion (extracellular to periplasm), encoded by BQ5462_RS08230 [WP_071142853_1].
- H+ [extracellular space] <-> H+ [periplasm]. Proton transport via diffusion (extracellular to periplasm), encoded by BQ5462_RS08230 [WP_071142853_1].
- Hypoxanthine [extracellular space] <-> Hypoxanthine [periplasm]. Hypoxanthine transport via diffusion (extracellular to periplasm), encoded by BQ5462_RS08230 [WP_071142853_1].
- L-Isoleucine [extracellular space] <-> L-Isoleucine [periplasm]. L-isoleucine transport via diffusion (extracellular to periplasm), encoded by BQ5462_RS08230 [WP_071142853_1].
- Potassium [extracellular space] <-> Potassium [periplasm]. Potassium transport via diffusion (extracellular to periplasm), encoded by BQ5462_RS08230 [WP_071142853_1].
- L-Leucine [extracellular space] <-> L-Leucine [periplasm]. L-leucine transport via diffusion (extracellular to periplasm), encoded by BQ5462_RS08230 [WP_071142853_1].
- L-Malate [extracellular space] <-> L-Malate [periplasm]. Malate transport via diffusion (extracellular to periplasm), no gene assigned.
- Methanol [extracellular space] <-> Methanol [periplasm]. Methanol transport via diffusion (extracellular to periplasm), encoded by BQ5462_RS08230 [WP_071142853_1].
- Magnesium [extracellular space] <-> Magnesium [periplasm]. Magnesium (Mg+2) transport via diffusion (extracellular to periplasm), encoded by BQ5462_RS08230 [WP_071142853_1].
- Methanesulfonate [extracellular space] <-> Methanesulfonate [periplasm]. Methanesulfonate transport via diffusion (extracellular to periplasm), encoded by BQ5462_RS08230 [WP_071142853_1].
- Sodium [extracellular space] <-> Sodium [periplasm]. Sodium transport via diffusion (extracellular to periplasm), encoded by BQ5462_RS08230 [WP_071142853_1].
- Ammonium [extracellular space] <-> Ammonium [periplasm]. Ammonia transport via diffusion (extracellular to periplasm), encoded by BQ5462_RS08230 [WP_071142853_1] (can also be spontaneous).
- Nickel [extracellular space] <-> Nickel [periplasm]. Nickel transport via diffusion (extracellular to periplasm), encoded by BQ5462_RS08230 [WP_071142853_1].
- Nitrite [extracellular space] <-> Nitrite [periplasm]. Nitrite transport via diffusion (extracellular to periplasm), encoded by BQ5462_RS08230 [WP_071142853_1].
- Nitrate [extracellular space] <-> Nitrate [periplasm]. Nitrate transport via diffusion (extracellular to periplasm), encoded by BQ5462_RS08230 [WP_071142853_1].
- Phosphate [extracellular space] <-> Phosphate [periplasm]. Phosphate transport via diffusion (extracellular to periplasm), encoded by BQ5462_RS08230 [WP_071142853_1].
- (R)-Pantothenate [extracellular space] <-> (R)-Pantothenate [periplasm]. Pantothenate transport via diffusion (extracellular to periplasm), no gene assigned.
- Propionate (n-C3:0) [extracellular space] <-> Propionate (n-C3:0) [periplasm]. Propionate transport via diffusion, encoded by BQ5462_RS08230 [WP_071142853_1].
- L-Proline [extracellular space] <-> L-Proline [periplasm]. L-proline transport via diffusion (extracellular to periplasm), no gene assigned.
- Putrescine [extracellular space] <-> Putrescine [periplasm]. Putrescine transport via diffusion (extracellular to periplasm), no gene assigned.
- Pyruvate [extracellular space] <-> Pyruvate [periplasm]. Pyruvate transport via diffusion (extracellular to periplasm), encoded by BQ5462_RS08230 [WP_071142853_1].
- Sulfate [extracellular space] <-> Sulfate [periplasm]. Sulfate transport via diffusion (extracellular to periplasm), encoded by BQ5462_RS08230 [WP_071142853_1].
- Spermidine [extracellular space] <-> Spermidine [periplasm]. Spermidine transport via diffusion (extracellular to periplasm), no gene assigned.
- L-tartrate [extracellular space] <-> L-tartrate [periplasm]. Tartrate transport via diffusion (extracellular to periplasm), no gene assigned.
- L-Threonine [extracellular space] <-> L-Threonine [periplasm]. L-threonine transport via diffusion (extracellular to periplasm), no gene assigned.
- Uracil [extracellular space] <-> Uracil [periplasm]. Uracil transport via diffusion (extracellular to periplasm), no gene assigned.
- Xanthine [extracellular space] <-> Xanthine [periplasm]. Xanthine transport via diffusion (extracellular to periplasm), no gene assigned.
- Zinc [extracellular space] <-> Zinc [periplasm]. Zinc (Zn+2) transport via diffusion (extracellular to periplasm), encoded by BQ5462_RS08230 [WP_071142853_1].